Thiamine metabolism - Desulfovibrio desulfuricans ATCC 27774
KEGG pathway dds00730
Organism: Desulfovibrio desulfuricans ATCC 27774 (Prokaryotes > Bacteria > Thermodesulfobacteriota > Desulfovibrio)
Projected from a reference pathway through KEGG orthologs, so not all of it need apply to this organism.
Class: Metabolism > Metabolism of cofactors and vitamins

[Thiamine salvage pathway, HMP/HET => TMP (module M00899, complete in this genome)]
Step 1: 5-(2-Hydroxyethyl)-4-methylthiazole => 4-Methyl-5-(2-phosphooxyethyl)thiazole. ATP + 5-(2-Hydroxyethyl)-4-methylthiazole <=> ADP + 4-Methyl-5-(2-phosphooxyethyl)thiazole (R04448, EC 2.7.1.50). Catalysed by hydroxyethylthiazole kinase: Ddes_0467.
Step 2: New starting compound: 4-Amino-5-hydroxymethyl-2-methylpyrimidine => 4-Amino-2-methyl-5-(phosphooxymethyl)pyrimidine. ATP + 4-Amino-5-hydroxymethyl-2-methylpyrimidine <=> ADP + 4-Amino-2-methyl-5-(phosphooxymethyl)pyrimidine (R03471, EC 2.7.1.49). Catalysed by hydroxymethylpyrimidine/phosphomethylpyrimidine kinase: Ddes_0699.
Step 3: 4-Amino-2-methyl-5-(phosphooxymethyl)pyrimidine => 4-Amino-5-hydroxymethyl-2-methylpyrimidine diphosphate. ATP + 4-Amino-2-methyl-5-(phosphooxymethyl)pyrimidine <=> ADP + 4-Amino-5-hydroxymethyl-2-methylpyrimidine diphosphate (R04509, EC 2.7.4.7). Catalysed by hydroxymethylpyrimidine/phosphomethylpyrimidine kinase: Ddes_0699.
Step 4: 4-Amino-5-hydroxymethyl-2-methylpyrimidine diphosphate + 4-Methyl-5-(2-phosphooxyethyl)thiazole => Thiamin monophosphate. 4-Amino-5-hydroxymethyl-2-methylpyrimidine diphosphate + 4-Methyl-5-(2-phosphooxyethyl)thiazole <=> Diphosphate + Thiamin monophosphate (R03223, EC 2.5.1.3). Catalysed by thiamine-phosphate pyrophosphorylase: Ddes_0209.

[Thiamine biosynthesis, prokaryotes, AIR (+ DXP/tyrosine) => TMP/TPP (module M00127, partly present)]
Step 1: Sulfur-carrier protein => Adenylyl-[sulfur-carrier protein]. Sulfur-carrier protein + ATP <=> Adenylyl-[sulfur-carrier protein] + Diphosphate (R07459, EC 2.7.7.73). Catalysed by sulfur carrier protein ThiS adenylyltransferase: Ddes_2168.
Step 2: Adenylyl-[sulfur-carrier protein] => Thiocarboxy-[sulfur-carrier protein]. Reaction R07461. No gene is listed for this step.
Step 3: New starting compound: L-Tyrosine => Iminoglycine. L-Tyrosine + S-Adenosyl-L-methionine + Reduced acceptor <=> Iminoglycine + 4-Cresol + 5'-Deoxyadenosine + L-Methionine + Acceptor (R10246, EC 4.1.99.19). Catalysed by 2-iminoacetate synthase: Ddes_1505, Ddes_1946, Ddes_2167.
Step 4: 1-Deoxy-D-xylulose 5-phosphate + Iminoglycine + Thiocarboxy-[sulfur-carrier protein] => 2-[(2R,5Z)-2-Carboxy-4-methylthiazol-5(2H)-ylidene]ethyl phosphate. 1-Deoxy-D-xylulose 5-phosphate + Iminoglycine + Thiocarboxy-[sulfur-carrier protein] <=> 2-[(2R,5Z)-2-Carboxy-4-methylthiazol-5(2H)-ylidene]ethyl phosphate + Sulfur-carrier protein + 2 H2O (R10247, EC 2.8.1.10). Catalysed by thiazole synthase: Ddes_2166.
Step 5: 2-[(2R,5Z)-2-Carboxy-4-methylthiazol-5(2H)-ylidene]ethyl phosphate => 2-(2-Carboxy-4-methylthiazol-5-yl)ethyl phosphate. Reaction R09977. No gene is listed for this step.
Step 6: New starting compound: Aminoimidazole ribotide => 4-Amino-2-methyl-5-(phosphooxymethyl)pyrimidine. Aminoimidazole ribotide + S-Adenosyl-L-methionine <=> 4-Amino-2-methyl-5-(phosphooxymethyl)pyrimidine + 5'-Deoxyadenosine + L-Methionine + Formate + CO (R03472, EC 4.1.99.17). Catalysed by phosphomethylpyrimidine synthase: Ddes_0628.
Step 7: 4-Amino-2-methyl-5-(phosphooxymethyl)pyrimidine => 4-Amino-5-hydroxymethyl-2-methylpyrimidine diphosphate. Reaction R04509 (Ddes_0699), as in step 3 of module M00899.
Step 8: 4-Amino-5-hydroxymethyl-2-methylpyrimidine diphosphate + 2-(2-Carboxy-4-methylthiazol-5-yl)ethyl phosphate => Thiamin monophosphate. 4-Amino-5-hydroxymethyl-2-methylpyrimidine diphosphate + 2-(2-Carboxy-4-methylthiazol-5-yl)ethyl phosphate <=> Thiamin monophosphate + Diphosphate + CO2 (R10712, EC 2.5.1.3). Catalysed by thiamine-phosphate pyrophosphorylase: Ddes_0209.
Step 9: Thiamin monophosphate => Thiamin diphosphate. ATP + Thiamin monophosphate <=> ADP + Thiamin diphosphate (R00617, EC 2.7.4.16). Catalysed by thiamine-monophosphate kinase: Ddes_0070.

[Further reactions]
  Thiamin diphosphate => Thiamin triphosphate. Thiamin diphosphate + ADP <=> Thiamin triphosphate + AMP (R11319, EC 2.7.4.3). Catalysed by adenylate kinase: Ddes_1956.
  D-Glyceraldehyde 3-phosphate + Pyruvate => 1-Deoxy-D-xylulose 5-phosphate. Pyruvate + D-Glyceraldehyde 3-phosphate <=> 1-Deoxy-D-xylulose 5-phosphate + CO2 (R05636, EC 2.2.1.7). Catalysed by 1-deoxy-D-xylulose-5-phosphate synthase: Ddes_0956.
  [Enzyme]-cysteine + L-Cysteine => [Enzyme]-S-sulfanylcysteine. [Enzyme]-cysteine + L-Cysteine <=> [Enzyme]-S-sulfanylcysteine + L-Alanine (R07460, EC 2.8.1.7). Catalysed by cysteine desulfurase: Ddes_1075.

[Modules complete in this genome]
  Thiamine salvage pathway, HMP/HET => TMP (M00899)
